A KEGG organism pathway
Organism: Micromonas pusilla (Eukaryotes > Plants > Green algae > Mamiellophyceae)
Projected from a reference pathway through KEGG orthologs, so not all of it need apply to this organism.

[Genes]
MICPUCDRAFT_30374: ATP-binding cassette superfamily [K05643]
MICPUCDRAFT_20532: ATP-binding cassette superfamily [K05656]
MICPUCDRAFT_1092: ATP-binding cassette superfamily [K05657]
MICPUCDRAFT_27897: ATP-binding cassette superfamily [K05658; EC 7.6.2.2]
MICPUCDRAFT_45420: ATP-binding cassette superfamily [K05662]
MICPUCDRAFT_15932: ATP-binding cassette superfamily [K05665; EC 7.6.2.3]
MICPUCDRAFT_55005: ATP-binding cassette superfamily [K05665; EC 7.6.2.3]
MICPUCDRAFT_1313: ATP-binding cassette superfamily [K05677; EC 7.6.2.4]
MICPUCDRAFT_28602: ATP-binding cassette superfamily [K15628; EC 7.6.2.4]
MICPUCDRAFT_17033: ATP-binding cassette superfamily [K05681]
MICPUCDRAFT_36543: ATP-binding cassette superfamily [K05681]
MICPUCDRAFT_45095: ATP-binding cassette superfamily [K05681]
MICPUCDRAFT_49543: ATP-binding cassette superfamily [K05681]
MICPUCDRAFT_52802: ATP-binding cassette superfamily [K05681]
MICPUCDRAFT_65914: ATP-binding cassette superfamily [K08711]

Name of this pathway: ABC transporters - Micromonas pusilla
KEGG pathway mpp02010
Class: Environmental Information Processing > Membrane transport
